# Polyketide sugar unit biosynthesis - Klebsiella africana
KEGG pathway kar00523
Organism: Klebsiella africana (Prokaryotes > Bacteria > Enterobacteria > Klebsiella)
The steps and any description are KEGG's general ones. This genome's genes are matched to them by orthology.
Class: Metabolism > Metabolism of terpenoids and polyketides

## dTDP-L-Rha biosynthesis, Glc-1P => dTDP-L-Rha (module M00793, partly present)
1. D-Glucose 1-phosphate => dTDP-glucose. dTTP + D-Glucose 1-phosphate <=> Diphosphate + dTDP-glucose (R02328, EC 2.7.7.24). Catalysed by glucose-1-phosphate thymidylyltransferase: rfbA (LGL98_24220).
2. dTDP-glucose => dTDP-4-oxo-6-deoxy-D-glucose. dTDP-glucose <=> dTDP-4-oxo-6-deoxy-D-glucose + H2O (R06513, EC 4.2.1.46). Catalysed by dTDP-glucose 4,6-dehydratase: rffG (LGL98_24225).
3. dTDP-4-oxo-6-deoxy-D-glucose => dTDP-4-dehydro-beta-L-rhamnose. Reaction R06514. No gene is listed for this step.
4. dTDP-4-dehydro-beta-L-rhamnose => dTDP-L-rhamnose. Reaction R02777. No gene is listed for this step.
